Organism: Fusarium zealandicum. Proteins placed by automatic annotation (unreviewed entries).

Member: pyridoxal 5'-phosphate synthase (glutamine hydrolyzing) (EC 4.3.3.6). Genes: FZEAL_8208 (A0A8H4XHQ4)
  aldehydo-D-ribose 5-phosphate + D-glyceraldehyde 3-phosphate + L-glutamine = pyridoxal 5'-phosphate + L-glutamate + phosphate + 3 H2O + H(+) [RHEA:31507]

Pathway: pyridoxal 5'-phosphate biosynthesis (cofactor biosynthesis) in Fusarium zealandicum.
